(R)-mevalonate degradation in Gillisia mitskevichiae

Class: Metabolic intermediate metabolism. Proteins placed by automatic annotation (unreviewed entries).

Sub-pathway: (S)-3-hydroxy-3-methylglutaryl-CoA from (R)-mevalonate
Step 1 of 1: hydroxymethylglutaryl-CoA reductase (EC 1.1.1.88). Genes: BC962_0047 (A0A495PVB6)
  (R)-mevalonate + 2 NAD(+) + CoA = (3S)-3-hydroxy-3-methylglutaryl-CoA + 2 NADH + 2 H(+) [RHEA:14833]
